7-cyano-7-deazaguanine biosynthesis in Candidatus Velamenicoccus archaeovorus

Class: Purine metabolism. Proteins placed by automatic annotation (unreviewed entries).

Member: 6-carboxytetrahydropterin synthase (EC 4.1.2.50). Genes: BU251_01605 (A0A410P3D1)
  7,8-dihydroneopterin 3'-triphosphate + H2O = 6-carboxy-5,6,7,8-tetrahydropterin + triphosphate + acetaldehyde + 2 H(+) [RHEA:27966]
Member: 7-carboxy-7-deazaguanine synthase (EC 4.3.99.3). Genes: queE (BU251_01615, A0A410P2Z0)
  6-carboxy-5,6,7,8-tetrahydropterin + H(+) = 7-carboxy-7-carbaguanine + NH4(+) [RHEA:27974]
Member: 7-cyano-7-deazaguanine synthase (EC 6.3.4.20). Genes: queC (BU251_01610, A0A410P2U2)
  7-carboxy-7-carbaguanine + NH4(+) + 2 ATP = 7-cyano-7-carbaguanine + 2 AMP + 2 diphosphate + 2 H(+) [RHEA:27982]
